Pathway: Fatty acid degradation - Acinetobacter oleivorans
KEGG pathway acd00071
Organism: Acinetobacter oleivorans (Prokaryotes > Bacteria > other Gammaproteobacteria > Acinetobacter)
Derived from the reference map by orthology, which does not show that the pathway is active here.
Class: Metabolism > Lipid metabolism

## beta-Oxidation (module M00087, complete in this genome)
1. Palmitoyl-CoA => trans-Hexadec-2-enoyl-CoA. Palmitoyl-CoA + FAD <=> trans-Hexadec-2-enoyl-CoA + FADH2 (R01279, EC 1.3.8.7, 1.3.8.8, 1.3.99.-). Catalysed by acyl-CoA dehydrogenase: AOLE_10545, AOLE_02410, AOLE_13760, AOLE_08485; long-chain-acyl-CoA dehydrogenase: AOLE_02230, AOLE_05635; acyl-CoA dehydrogenase: fadE (AOLE_05365).
2. trans-Hexadec-2-enoyl-CoA <=> (S)-3-Hydroxyhexadecanoyl-CoA. (S)-3-Hydroxyhexadecanoyl-CoA <=> trans-Hexadec-2-enoyl-CoA + H2O (R04738, EC 4.2.1.17). Catalysed by enoyl-CoA hydratase: AOLE_12910, AOLE_18800, AOLE_11925; 3-hydroxyacyl-CoA dehydrogenase / enoyl-CoA hydratase / 3-hydroxybutyryl-CoA epimerase: AOLE_02960; 3-hydroxyacyl-CoA dehydrogenase / enoyl-CoA hydratase / 3-hydroxybutyryl-CoA epimerase / enoyl-CoA isomerase: fadB (AOLE_17905).
3. (S)-3-Hydroxyhexadecanoyl-CoA <=> 3-Oxopalmitoyl-CoA. (S)-3-Hydroxyhexadecanoyl-CoA + NAD+ <=> 3-Oxopalmitoyl-CoA + NADH + H+ (R04737, EC 1.1.1.35). Catalysed by 3-hydroxyacyl-CoA dehydrogenase / enoyl-CoA hydratase / 3-hydroxybutyryl-CoA epimerase: AOLE_02960; 3-hydroxyacyl-CoA dehydrogenase / enoyl-CoA hydratase / 3-hydroxybutyryl-CoA epimerase / enoyl-CoA isomerase: fadB.
4. 3-Oxopalmitoyl-CoA <=> Tetradecanoyl-CoA + Acetyl-CoA. Tetradecanoyl-CoA + Acetyl-CoA <=> CoA + 3-Oxopalmitoyl-CoA (R03991, EC 2.3.1.16). Catalysed by acetyl-CoA acyltransferase: fadA (AOLE_17910).
5. Tetradecanoyl-CoA => trans-Tetradec-2-enoyl-CoA. Tetradecanoyl-CoA + FAD <=> trans-Tetradec-2-enoyl-CoA + FADH2 (R03990, EC 1.3.8.7, 1.3.8.8, 1.3.99.-). Catalysed by acyl-CoA dehydrogenase: AOLE_10545, AOLE_02410, AOLE_13760, AOLE_08485; long-chain-acyl-CoA dehydrogenase: AOLE_02230, AOLE_05635; acyl-CoA dehydrogenase: fadE.
6. trans-Tetradec-2-enoyl-CoA <=> (S)-3-Hydroxytetradecanoyl-CoA. (S)-3-Hydroxytetradecanoyl-CoA <=> trans-Tetradec-2-enoyl-CoA + H2O (R04740, EC 4.2.1.17). Catalysed by enoyl-CoA hydratase: AOLE_12910, AOLE_18800, AOLE_11925; 3-hydroxyacyl-CoA dehydrogenase / enoyl-CoA hydratase / 3-hydroxybutyryl-CoA epimerase: AOLE_02960; 3-hydroxyacyl-CoA dehydrogenase / enoyl-CoA hydratase / 3-hydroxybutyryl-CoA epimerase / enoyl-CoA isomerase: fadB.
7. (S)-3-Hydroxytetradecanoyl-CoA <=> 3-Oxotetradecanoyl-CoA. (S)-3-Hydroxytetradecanoyl-CoA + NAD+ <=> 3-Oxotetradecanoyl-CoA + NADH (R04739, EC 1.1.1.35). Catalysed by 3-hydroxyacyl-CoA dehydrogenase / enoyl-CoA hydratase / 3-hydroxybutyryl-CoA epimerase: AOLE_02960; 3-hydroxyacyl-CoA dehydrogenase / enoyl-CoA hydratase / 3-hydroxybutyryl-CoA epimerase / enoyl-CoA isomerase: fadB.
8. 3-Oxotetradecanoyl-CoA <=> Lauroyl-CoA + Acetyl-CoA. Lauroyl-CoA + Acetyl-CoA <=> CoA + 3-Oxotetradecanoyl-CoA (R03858, EC 2.3.1.16). Catalysed by acetyl-CoA acyltransferase: fadA.
9. Lauroyl-CoA => 2-trans-Dodecenoyl-CoA. Lauroyl-CoA + FAD <=> 2-trans-Dodecenoyl-CoA + FADH2 (R03857, EC 1.3.8.7, 1.3.8.8, 1.3.99.-). Catalysed by acyl-CoA dehydrogenase: AOLE_10545, AOLE_02410, AOLE_13760, AOLE_08485; long-chain-acyl-CoA dehydrogenase: AOLE_02230, AOLE_05635; acyl-CoA dehydrogenase: fadE.
10. 2-trans-Dodecenoyl-CoA <=> (S)-3-Hydroxydodecanoyl-CoA. (S)-3-Hydroxydodecanoyl-CoA <=> 2-trans-Dodecenoyl-CoA + H2O (R04170, EC 4.2.1.17). Catalysed by enoyl-CoA hydratase: AOLE_12910, AOLE_18800, AOLE_11925; 3-hydroxyacyl-CoA dehydrogenase / enoyl-CoA hydratase / 3-hydroxybutyryl-CoA epimerase: AOLE_02960; 3-hydroxyacyl-CoA dehydrogenase / enoyl-CoA hydratase / 3-hydroxybutyryl-CoA epimerase / enoyl-CoA isomerase: fadB.
11. (S)-3-Hydroxydodecanoyl-CoA <=> 3-Oxododecanoyl-CoA. (S)-3-Hydroxydodecanoyl-CoA + NAD+ <=> 3-Oxododecanoyl-CoA + NADH + H+ (R04741, EC 1.1.1.35). Catalysed by 3-hydroxyacyl-CoA dehydrogenase / enoyl-CoA hydratase / 3-hydroxybutyryl-CoA epimerase: AOLE_02960; 3-hydroxyacyl-CoA dehydrogenase / enoyl-CoA hydratase / 3-hydroxybutyryl-CoA epimerase / enoyl-CoA isomerase: fadB.
12. 3-Oxododecanoyl-CoA <=> Decanoyl-CoA + Acetyl-CoA. Decanoyl-CoA + Acetyl-CoA <=> CoA + 3-Oxododecanoyl-CoA (R04742, EC 2.3.1.16). Catalysed by acetyl-CoA acyltransferase: fadA.
13. Decanoyl-CoA => trans-Dec-2-enoyl-CoA. Decanoyl-CoA + FAD <=> trans-Dec-2-enoyl-CoA + FADH2 (R04754, EC 1.3.8.7, 1.3.8.8, 1.3.99.-). Catalysed by acyl-CoA dehydrogenase: AOLE_10545, AOLE_02410, AOLE_13760, AOLE_08485; long-chain-acyl-CoA dehydrogenase: AOLE_02230, AOLE_05635; acyl-CoA dehydrogenase: fadE.
14. trans-Dec-2-enoyl-CoA <=> (S)-Hydroxydecanoyl-CoA. (S)-Hydroxydecanoyl-CoA <=> trans-Dec-2-enoyl-CoA + H2O (R04744, EC 4.2.1.17). Catalysed by enoyl-CoA hydratase: AOLE_12910, AOLE_18800, AOLE_11925; 3-hydroxyacyl-CoA dehydrogenase / enoyl-CoA hydratase / 3-hydroxybutyryl-CoA epimerase: AOLE_02960; 3-hydroxyacyl-CoA dehydrogenase / enoyl-CoA hydratase / 3-hydroxybutyryl-CoA epimerase / enoyl-CoA isomerase: fadB.
15. (S)-Hydroxydecanoyl-CoA <=> 3-Oxodecanoyl-CoA. Reaction R04743. No gene is listed for this step.
16. 3-Oxodecanoyl-CoA <=> Octanoyl-CoA + Acetyl-CoA. Octanoyl-CoA + Acetyl-CoA <=> CoA + 3-Oxodecanoyl-CoA (R03778, EC 2.3.1.16). Catalysed by acetyl-CoA acyltransferase: fadA.
17. Octanoyl-CoA => trans-Oct-2-enoyl-CoA. Octanoyl-CoA + FAD <=> trans-Oct-2-enoyl-CoA + FADH2 (R03777, EC 1.3.8.7, 1.3.8.8, 1.3.99.-). Catalysed by acyl-CoA dehydrogenase: AOLE_10545, AOLE_02410, AOLE_13760, AOLE_08485; long-chain-acyl-CoA dehydrogenase: AOLE_02230, AOLE_05635; acyl-CoA dehydrogenase: fadE.
18. trans-Oct-2-enoyl-CoA <=> (S)-3-Hydroxyoctanoyl-CoA. (S)-3-Hydroxyoctanoyl-CoA <=> trans-Oct-2-enoyl-CoA + H2O (R04746, EC 4.2.1.17). Catalysed by enoyl-CoA hydratase: AOLE_12910, AOLE_18800, AOLE_11925; 3-hydroxyacyl-CoA dehydrogenase / enoyl-CoA hydratase / 3-hydroxybutyryl-CoA epimerase: AOLE_02960; 3-hydroxyacyl-CoA dehydrogenase / enoyl-CoA hydratase / 3-hydroxybutyryl-CoA epimerase / enoyl-CoA isomerase: fadB.
19. (S)-3-Hydroxyoctanoyl-CoA <=> 3-Oxooctanoyl-CoA. (S)-3-Hydroxyoctanoyl-CoA + NAD+ <=> 3-Oxooctanoyl-CoA + NADH + H+ (R04745, EC 1.1.1.35). Catalysed by 3-hydroxyacyl-CoA dehydrogenase / enoyl-CoA hydratase / 3-hydroxybutyryl-CoA epimerase: AOLE_02960; 3-hydroxyacyl-CoA dehydrogenase / enoyl-CoA hydratase / 3-hydroxybutyryl-CoA epimerase / enoyl-CoA isomerase: fadB.
20. 3-Oxooctanoyl-CoA <=> Hexanoyl-CoA + Acetyl-CoA. Hexanoyl-CoA + Acetyl-CoA <=> CoA + 3-Oxooctanoyl-CoA (R04747, EC 2.3.1.16). Catalysed by acetyl-CoA acyltransferase: fadA.
21. Hexanoyl-CoA => trans-Hex-2-enoyl-CoA. Hexanoyl-CoA + FAD <=> trans-Hex-2-enoyl-CoA + FADH2 (R04751, EC 1.3.8.1, 1.3.8.7, 1.3.8.8, 1.3.99.-). Catalysed by butyryl-CoA dehydrogenase: AOLE_18805; acyl-CoA dehydrogenase: AOLE_10545, AOLE_02410, AOLE_13760, AOLE_08485; long-chain-acyl-CoA dehydrogenase: AOLE_02230, AOLE_05635; acyl-CoA dehydrogenase: fadE.
22. trans-Hex-2-enoyl-CoA <=> (S)-Hydroxyhexanoyl-CoA. (S)-Hydroxyhexanoyl-CoA <=> trans-Hex-2-enoyl-CoA + H2O (R04749, EC 4.2.1.17). Catalysed by enoyl-CoA hydratase: AOLE_12910, AOLE_18800, AOLE_11925; 3-hydroxyacyl-CoA dehydrogenase / enoyl-CoA hydratase / 3-hydroxybutyryl-CoA epimerase: AOLE_02960; 3-hydroxyacyl-CoA dehydrogenase / enoyl-CoA hydratase / 3-hydroxybutyryl-CoA epimerase / enoyl-CoA isomerase: fadB.
23. (S)-Hydroxyhexanoyl-CoA <=> 3-Oxohexanoyl-CoA. (S)-Hydroxyhexanoyl-CoA + NAD+ <=> 3-Oxohexanoyl-CoA + NADH + H+ (R04748, EC 1.1.1.35). Catalysed by 3-hydroxyacyl-CoA dehydrogenase / enoyl-CoA hydratase / 3-hydroxybutyryl-CoA epimerase: AOLE_02960; 3-hydroxyacyl-CoA dehydrogenase / enoyl-CoA hydratase / 3-hydroxybutyryl-CoA epimerase / enoyl-CoA isomerase: fadB.
24. 3-Oxohexanoyl-CoA <=> Butanoyl-CoA + Acetyl-CoA. Acetyl-CoA + Butanoyl-CoA <=> CoA + 3-Oxohexanoyl-CoA (R01177, EC 2.3.1.16, 2.3.1.9). Catalysed by acetyl-CoA C-acetyltransferase: AOLE_02965, AOLE_03005, AOLE_06915, AOLE_10115; acetyl-CoA acyltransferase: fadA.
25. Butanoyl-CoA => Crotonoyl-CoA. Butanoyl-CoA + FAD <=> FADH2 + Crotonoyl-CoA (R01175, EC 1.3.8.1, 1.3.8.7, 1.3.99.-). Catalysed by butyryl-CoA dehydrogenase: AOLE_18805; acyl-CoA dehydrogenase: AOLE_10545, AOLE_02410, AOLE_13760, AOLE_08485; acyl-CoA dehydrogenase: fadE.
26. Crotonoyl-CoA <=> (S)-3-Hydroxybutanoyl-CoA. (S)-3-Hydroxybutanoyl-CoA <=> Crotonoyl-CoA + H2O (R03026, EC 4.2.1.17). Catalysed by enoyl-CoA hydratase: AOLE_12910, AOLE_18800, AOLE_11925; 3-hydroxyacyl-CoA dehydrogenase / enoyl-CoA hydratase / 3-hydroxybutyryl-CoA epimerase: AOLE_02960; 3-hydroxyacyl-CoA dehydrogenase / enoyl-CoA hydratase / 3-hydroxybutyryl-CoA epimerase / enoyl-CoA isomerase: fadB.
27. (S)-3-Hydroxybutanoyl-CoA <=> Acetoacetyl-CoA. (S)-3-Hydroxybutanoyl-CoA + NAD+ <=> Acetoacetyl-CoA + NADH + H+ (R01975, EC 1.1.1.35). Catalysed by 3-hydroxyacyl-CoA dehydrogenase / enoyl-CoA hydratase / 3-hydroxybutyryl-CoA epimerase: AOLE_02960; 3-hydroxyacyl-CoA dehydrogenase / enoyl-CoA hydratase / 3-hydroxybutyryl-CoA epimerase / enoyl-CoA isomerase: fadB.
28. Acetoacetyl-CoA <=> Acetyl-CoA. 2 Acetyl-CoA <=> CoA + Acetoacetyl-CoA (R00238, EC 2.3.1.16, 2.3.1.9). Catalysed by acetyl-CoA C-acetyltransferase: AOLE_02965, AOLE_03005, AOLE_06915, AOLE_10115; acetyl-CoA acyltransferase: fadA.

## Further reactions
* Hexadecanoic acid <=> Palmitoyl-CoA. ATP + Hexadecanoic acid + CoA <=> AMP + Palmitoyl-CoA + Diphosphate (R01280, EC 6.2.1.3). Catalysed by long-chain-fatty-acid---CoA ligase: AOLE_18375, AOLE_08910.
* (S)-3-Hydroxybutanoyl-CoA <=> (R)-3-Hydroxybutanoyl-CoA (R03276, EC 5.1.2.3). Catalysed by 3-hydroxyacyl-CoA dehydrogenase / enoyl-CoA hydratase / 3-hydroxybutyryl-CoA epimerase: AOLE_02960; 3-hydroxyacyl-CoA dehydrogenase / enoyl-CoA hydratase / 3-hydroxybutyryl-CoA epimerase / enoyl-CoA isomerase: fadB.
* Glutaryl-CoA => Crotonoyl-CoA. Glutaryl-CoA + FAD <=> FADH2 + Crotonoyl-CoA + CO2 (R02487, EC 1.3.8.6). Catalysed by glutaryl-CoA dehydrogenase: AOLE_16165.
* cis,cis-3,6-Dodecadienoyl-CoA <=> trans,cis-Lauro-2,6-dienoyl-CoA (R04756, EC 5.3.3.8). Catalysed by 3-hydroxyacyl-CoA dehydrogenase / enoyl-CoA hydratase / 3-hydroxybutyryl-CoA epimerase / enoyl-CoA isomerase: fadB.
* Primary alcohol <=> Aldehyde. Primary alcohol + NAD+ <=> Aldehyde + NADH + H+ (R00623, EC 1.1.1.1). Catalysed by alcohol dehydrogenase: AOLE_03630, AOLE_06970; S-(hydroxymethyl)glutathione dehydrogenase / alcohol dehydrogenase: AOLE_09790; alcohol dehydrogenase: AOLE_06670.
* Fatty acid => omega-Hydroxy fatty acid. Fatty acid + Oxygen + 2 Reduced rubredoxin + 2 H+ <=> omega-Hydroxy fatty acid + 2 Oxidized rubredoxin + H2O (R01347, EC 1.14.15.3). Catalysed by alkane 1-monooxygenase: AOLE_10550, AOLE_13390.
* Oxidized rubredoxin => Reduced rubredoxin. 2 Reduced rubredoxin + NAD+ + H+ <=> 2 Oxidized rubredoxin + NADH (R02000, EC 1.18.1.1, 1.18.1.3). Catalysed by 3-phenylpropionate/trans-cinnamate dioxygenase ferredoxin reductase component: AOLE_14590; rubredoxin---NAD+ reductase: AOLE_14370.
* Reduced rubredoxin + Alkane => Primary alcohol + Oxidized rubredoxin. Alkane + 2 Reduced rubredoxin + Oxygen + 2 H+ <=> 2 Oxidized rubredoxin + Primary alcohol + H2O (R02281, EC 1.14.15.3). Catalysed by alkane 1-monooxygenase: AOLE_10550, AOLE_13390.

## Modules complete in this genome
* beta-Oxidation, acyl-CoA synthesis (M00086)
* beta-Oxidation (M00087)
